AMP biosynthesis via salvage pathway in Pseudonocardia broussonetiae

Class: Purine metabolism. Proteins placed by automatic annotation (unreviewed entries).

Sub-pathway: AMP from ADP
Step 1 of 1: adenylate kinase (EC 2.7.4.3). Genes: adk (HOP40_12250, A0A6M6JH14)
  AMP + ATP = 2 ADP [RHEA:12973]

Sub-pathway: AMP from adenine
Step 1 of 1: adenine phosphoribosyltransferase (EC 2.4.2.7). Genes: apt (HOP40_23680, A0A6M6JPR0)
  AMP + diphosphate = 5-phospho-alpha-D-ribose 1-diphosphate + adenine [RHEA:16609]
